Path2Models BMID000000141419: Terpenoid backbone biosynthesis
Organism: Plasmodium yoelii yoelii 17XNL
11 reactions and 8 genes.
The model assigns no subsystems; reactions are grouped by the KEGG pathway of their KEGG reaction, so a group may be only a fragment of its pathway. Arrows are two-way because the pipeline did not curate directions.

1. Acetyl-CoA:acetyl-CoA C-acetyltransferase (MNXR341_i), EC 2.3.1.16, 2.3.1.9
   CoA + acetoacetyl-CoA(4-) ⇌ 2 acetyl-CoA(4-)  (intracellular)
   Genes: PY01991
   KEGG R00238

2. 1-Deoxy-D-xylulose-5-phosphate pyruvate-lyase (carboxylating) (MNXR1819_i), EC 2.2.1.7
   H(+) + pyruvate + D-glyceraldehyde 3-phosphate ⇌ CO(2) + 1-deoxy-D-xylulose 5-phosphate(2-)  (intracellular)
   Genes: PY04970
   KEGG R05636

3. 1-Deoxy-D-xylulose-5-phosphate isomeroreductase (MNXR1818_i), EC 1.1.1.267
   H(+) + NADPH + 1-deoxy-D-xylulose 5-phosphate(2-) ⇌ 2-C-methyl-D-erythritol 4-phosphate(2-) + NADP(+)  (intracellular)
   Genes: PY05578
   KEGG R05688

4. dimethyallyl diphosphate:NADP+ oxidoreductase (MNXR57608_i), EC 1.17.1.2
   Dimethylallyl diphosphate + H2O + NADP(+) ⇌ H(+) + NADPH + 1-hydroxy-2-methyl-2-(E)-butenyl 4-diphosphate  (intracellular)
   Genes: PY01243
   KEGG R07219

5. (E)-4-hydroxy-3-methylbut-2-en-1-yl-diphosphate:oxidized ferredoxin oxidoreductase (hydrating) (MNXR57061_i), EC 1.17.7.1
   H(+) + 2-C-methyl-D-erythritol 2,4-cyclic diphosphate(2-) + 2 reduced ferredoxin ⇌ 2 oxidized ferredoxin + H2O + 1-hydroxy-2-methyl-2-(E)-butenyl 4-diphosphate  (intracellular)
   Genes: PY01664
   KEGG R08689

6. R08210 (MNXR55241_i), EC 1.17.1.2
   Dimethylallyl diphosphate + H2O + NAD(+) ⇌ H(+) + NADH(2-) + 1-hydroxy-2-methyl-2-(E)-butenyl 4-diphosphate  (intracellular)
   Genes: PY01243
   KEGG R08210

7. isopentenyl-diphosphate:NAD(P)+ oxidoreductase (MNXR57060_i), EC 1.17.1.2
   H2O + NADP(+) + Isopentenyl diphosphate ⇌ H(+) + NADPH + 1-hydroxy-2-methyl-2-(E)-butenyl 4-diphosphate  (intracellular)
   Genes: PY01243
   KEGG R05884

8. isopentenyl-diphosphate:NAD+ oxidoreductase (MNXR55660_i), EC 1.17.1.2
   H2O + NAD(+) + Isopentenyl diphosphate ⇌ H(+) + NADH(2-) + 1-hydroxy-2-methyl-2-(E)-butenyl 4-diphosphate  (intracellular)
   Genes: PY01243
   KEGG R08209

9. ATP:4-(Cytidine 5'-diphospho)-2-C-methyl-D-erythritol 2-phosphotransferase (MNXR1102_i), EC 2.7.1.148
   H(+) + 4-CDP-2-C-methyl-D-erythritol 2-phosphate + ADP ⇌ 4-CDP-2-C-methyl-D-erythritol(2-) + ATP  (intracellular)
   Genes: PY04665
   KEGG R05634

10. 2-Phospho-4-(cytidine 5'-diphospho)-2-C-methyl-D-erythritol CMP-lyase (cyclizing) (MNXR3474_i), EC 4.6.1.12
   4-CDP-2-C-methyl-D-erythritol 2-phosphate ⇌ 2-C-methyl-D-erythritol 2,4-cyclic diphosphate(2-) + CMP  (intracellular)
   Genes: PY00321
   KEGG R05637

11. farnesyl-diphosphate:protein-cysteine farnesyltransferase (MNXR61242_i), EC 2.5.1.58
   Farnesyl diphosphate + Protein-cysteine ⇌ diphosphate(3-) + S-Farnesyl protein  (intracellular)
   Genes: PY02409
   KEGG R09844

Genes: PY01991, PY04970, PY05578, PY04665, PY00321, PY01664, PY01243, PY02409